7-cyano-7-deazaguanine biosynthesis in Natronolimnobius baerhuensis

Class: Purine metabolism. Proteins placed by automatic annotation (unreviewed entries).

Member: 7-carboxy-7-deazaguanine synthase (EC 4.3.99.3). Genes: queE (B2G88_02395, A0A202EBS5)
  6-carboxy-5,6,7,8-tetrahydropterin + H(+) = 7-carboxy-7-carbaguanine + NH4(+) [RHEA:27974]
Member: 7-cyano-7-deazaguanine synthase (EC 6.3.4.20). Genes: queC (B2G88_02390, A0A202EBX1)
  7-carboxy-7-carbaguanine + NH4(+) + 2 ATP = 7-cyano-7-carbaguanine + 2 AMP + 2 diphosphate + 2 H(+) [RHEA:27982]
